Pathway: SNARE interactions in vesicular transport - Musa acuminata (dessert banana)
KEGG pathway mus04130
Organism: Musa acuminata (dessert banana) (Eukaryotes > Plants > Monocots > Banana family)
Projected from a reference pathway through KEGG orthologs, so not all of it need apply to this organism.
Class: Genetic Information Processing > Folding, sorting and degradation

## Interactions and regulation (reference wiring, genes placed by orthology)
- 104000235 [YKT6]/103973745 [YKT6] activates the complex of 103990023 [VTI1]/103980955 [VTI1] + 103990152 [SYP5]/103996835 [SYP5].
- 103969159 [SFT1]/103969224 [SFT1] activates the complex of 104000235 [YKT6]/103973745 [YKT6] + 103991963 [GOSR1] group (103991963 [GOSR1], 103969097 [GOSR1], 103974429 [GOSR1], 103975221 [GOSR1], 103983843 [GOSR1]) + 103969454 [STX5]/103990278 [STX5]/103986976 [STX5].
- 103971632 [BET1]/103971685 [BET1]/103973502 [BET1] activates the complex of 103999044 [SEC22]/103989444 [SEC22]/103980685 [SEC22] + 103983082 [GOSR2] + 103969454 [STX5]/103990278 [STX5]/103986976 [STX5].
- 103999044 [SEC22]/103989444 [SEC22]/103980685 [SEC22] activates the complex of 103988834 [SEC20] + 103993449 [USE1] + 103971430 [STX18].

## Genes
- 103969447: syntaxin-124-like [K08486]
- 104000568: syntaxin-132-like isoform X1 [K08486]
- 103969225: syntaxin-132 [K08486]
- 103992011: syntaxin-132 [K08486]
- 103986979: syntaxin-124-like [K08486]
- 103989550: syntaxin-121-like [K08486]
- 103993979: syntaxin-121-like [K08486]
- 103997250: syntaxin-related protein KNOLLE [K08486]
- 103975293: syntaxin-132 [K08486]
- 103969553: syntaxin-112 [K08486]
- 103970673: syntaxin-43-like isoform X1 [K08489]
- 103982000: syntaxin-43-like [K08489]
- 104000168: syntaxin-43 [K08489]
- 103969454: syntaxin-32 [K08490]
- 103990278: syntaxin-32-like [K08490]
- 103986976: syntaxin-32 [K08490]
- 103971430: syntaxin-81 [K08492]
- 103990023: vesicle transport v-SNARE 11 [K08493]
- 103980955: vesicle transport v-SNARE 13-like [K08493]
- 103991963: Golgi SNAP receptor complex member 1-1-like [K08495]
- 103969097: Golgi SNAP receptor complex member 1-1 isoform X1 [K08495]
- 103974429: Golgi SNAP receptor complex member 1-2 [K08495]
- 103975221: Golgi SNAP receptor complex member 1-2-like isoform X1 [K08495]
- 103983843: LOW QUALITY PROTEIN: Golgi SNAP receptor complex member 1-2-like [K08495]
- 103983082: membrin-11-like [K08496]
- 103988834: uncharacterized protein LOC103988834 isoform X1 [K08497]
- 103988102: syntaxin-61 isoform X1 [K08500]
- 103989089: syntaxin-61 [K08500]
- 103990152: syntaxin-52 [K08503]
- 103996835: syntaxin-52 [K08503]
- 103971632: bet1-like SNARE 1-1 [K08504]
- 103971685: bet1-like SNARE 1-1 [K08504]
- 103973502: bet1-like SNARE 1-1 isoform X1 [K08504]
- 103969159: bet1-like protein At4g14600 isoform X1 [K08505]
- 103969224: bet1-like protein At4g14600 [K08505]
- 103988803: syntaxin-71 [K08506]
- 103984741: syntaxin-71 [K08506]
- 103996552: syntaxin-71-like [K08506]
- 103993449: uncharacterized protein LOC103993449 [K08507]
- 103990071: vesicle-associated membrane protein 711-like isoform X1 [K08515]
- 103970761: vesicle-associated membrane protein 714 [K08515]
- 103997382: vesicle-associated membrane protein 711 [K08515]
- 103999996: vesicle-associated membrane protein 714-like isoform X1 [K08515]
- 104000235: VAMP-like protein YKT61 [K08516]
- 103973745: VAMP-like protein YKT61 [K08516]
- 103999044: 25.3 kDa vesicle transport protein-like [K08517]
- 103989444: 25.3 kDa vesicle transport protein isoform X1 [K08517]
- 103980685: 25.3 kDa vesicle transport protein [K08517]
